Organism: Tenacibaculum pelagium. Proteins placed by automatic annotation (unreviewed entries).

Sub-pathway: UDP from UMP (UMPK route)
Step 1 of 1: UMP kinase (EC 2.7.4.22). Genes: pyrH (H3Z83_12145, A0A839AT40)
  UMP + ATP = UDP + ADP [RHEA:24400]

Sub-pathway: CTP from UDP
Step 2 of 2: CTP synthase (glutamine hydrolyzing) (EC 6.3.4.2). Genes: pyrG (H3Z83_02550, A0A839AM07)
  UTP + L-glutamine + ATP + H2O = CTP + L-glutamate + ADP + phosphate + 2 H(+) [RHEA:26426]
  UTP + NH4(+) + ATP = CTP + ADP + phosphate + 2 H(+) [RHEA:16597]
  L-glutamine + H2O = L-glutamate + NH4(+) [RHEA:15889]

Pathway: CTP biosynthesis via de novo pathway (pyrimidine metabolism) in Tenacibaculum pelagium.
